Organism: Rufibacter hautae. Proteins placed by automatic annotation (unreviewed entries).

Sub-pathway: S-adenosyl-L-methionine from L-methionine
Step 1 of 1: methionine adenosyltransferase (EC 2.5.1.6). Genes: metK (FOA19_17265, A0A5B6TAL6)
  L-methionine + ATP + H2O = S-adenosyl-L-methionine + phosphate + diphosphate [RHEA:21080]

Pathway: S-adenosyl-L-methionine biosynthesis (amino-acid biosynthesis) in Rufibacter hautae.
